Pathway: Dioxin degradation - Pseudomonas gorinensis
KEGG pathway psk00621
Organism: Pseudomonas gorinensis (Prokaryotes > Bacteria > other Gammaproteobacteria > Pseudomonas)
The steps and any description are KEGG's general ones. This genome's genes are matched to them by orthology.
Only part of this genome's gene assignments is listed here.
Class: Metabolism > Xenobiotics biodegradation and metabolism

[Reactions]
  2-Hydroxy-2,4-pentadienoate => 4-Hydroxy-2-oxopentanoate. 2-Hydroxy-2,4-pentadienoate + H2O <=> 4-Hydroxy-2-oxopentanoate (R02601, EC 4.2.1.80). Catalysed by 2-keto-4-pentenoate hydratase: U771_16370.
  Salicylate => Catechol. Salicylate + Oxygen + NADH + H+ <=> Catechol + CO2 + NAD+ + H2O (R00818, EC 1.14.13.1). Catalysed by salicylate hydroxylase: U771_15980.
  2-Hydroxymuconate <=> gamma-Oxalocrotonate (R03966, EC 5.3.2.6). Catalysed by 4-oxalocrotonate tautomerase: U771_16140.
